# Chromatin organisation > histone chaperone activities > histone chaperone (ASF1)

Organism: Sorghum bicolor
Source: MapMan bin assignment (PLAZA 5.0)

Genes assigned to this bin (1):
- LOC8063556 (histone chaperone ASF1B)

Identifier: 12.2.4
Parent bin: Chromatin organisation > histone chaperone activities
